Organism: Beta vulgaris subsp. vulgaris
Source: MapMan bin assignment (MapMan store resource 534)

Genes assigned to this bin (7):
bv2_033710_jcix, bv4_095730_cshm, bv5_120790_rtui, bv7_166400_sugn, bv7_170250_srpw, bv8_189280_hwxk, bv8_199440_kipn

MapMan bin: Cytoskeleton organisation > microfilament network > myosin microfilament-based motor protein activities > class XI myosin motor protein
Identifier: 20.2.4.1
Parent bin: Cytoskeleton organisation > microfilament network > myosin microfilament-based motor protein activities
